L-homocysteine biosynthesis in Kangsaoukella pontilimi

Class: Amino-acid biosynthesis. Proteins placed by automatic annotation (unreviewed entries).

Sub-pathway: L-homocysteine from S-adenosyl-L-homocysteine
Step 1 of 1: adenosylhomocysteinase (EC 3.13.2.1). Genes: ahcY (GQ651_10240, A0A7C9J3K2)
  S-adenosyl-L-homocysteine + H2O = L-homocysteine + adenosine [RHEA:21708]
